Organism: Anas platyrhynchos platyrhynchos. Proteins placed by automatic annotation (unreviewed entries).

Member: glycogen(starch) synthase (EC 2.4.1.11). Genes: GYS2 (U3J9K1)
  [(1->4)-alpha-D-glucosyl](n) + UDP-alpha-D-glucose = [(1->4)-alpha-D-glucosyl](n+1) + UDP + H(+) [RHEA:18549]
Member: UTP--glucose-1-phosphate uridylyltransferase (EC 2.7.7.9). Genes: UGP2 (U3IQT7)
  alpha-D-glucose 1-phosphate + UTP + H(+) = UDP-alpha-D-glucose + diphosphate [RHEA:19889]

Pathway: glycogen biosynthesis (glycan biosynthesis) in Anas platyrhynchos platyrhynchos.
